Thiamine metabolism in Lachnospiraceae nov ERR2221278
Subsystem of AGORA2 Lachnospiraceae nov ERR2221278, a genome-scale metabolic model of Lachnospiraceae nov ERR2221278, version 2.01. It holds 3 reactions and 8 genes.
Reactions are grouped by the subsystem they have in other AGORA2 strains.

reaction | equation | compartment | EC | gene rule | PMID
thiazole phosphate synthesis | ATP + L-cysteine + 1-deoxy-D-xylulose 5-phosphate + L-tyrosine => 4-Hydroxy-benzyl alcohol + 4-Methyl-5-(2-phosphoethyl)-thiazole + L-alanine + AMP + CO2 + H2O + H+ + Diphosphate | cytoplasm | - | unknown genes and ERR2221278.contigs.RAST.CDS.4192 and unknown gene and (ERR2221278.contigs.RAST.CDS.4632 or ERR2221278.contigs.RAST.CDS.4458 or ERR2221278.contigs.RAST.CDS.1205 or ERR2221278.contigs.RAST.CDS.1542 or ERR2221278.contigs.RAST.CDS.3014) and unknown gene | -
Thiamin Pyrophosphokinase (Ec 2.7.6.2) | ATP + Thiamin => AMP + H+ + Thiamine diphosphate | cytoplasm | 2.7.6.2 | ERR2221278.contigs.RAST.CDS.4948 | -
thiaminase | H2O + Thiamin => 4-Amino-5-hydroxymethyl-2-methylpyrimidine + 4-Methyl-5-(2-hydroxyethyl)-thiazole + H+ | cytoplasm | 3.5.99.2 | ERR2221278.contigs.RAST.CDS.3205 | -

Genes: ERR2221278.contigs.RAST.CDS.4192, ERR2221278.contigs.RAST.CDS.4632, ERR2221278.contigs.RAST.CDS.4458, ERR2221278.contigs.RAST.CDS.1205, ERR2221278.contigs.RAST.CDS.1542, ERR2221278.contigs.RAST.CDS.3014, ERR2221278.contigs.RAST.CDS.4948, ERR2221278.contigs.RAST.CDS.3205